Butanoate metabolism - Mycobacterium vicinigordonae
KEGG pathway mgor00650
Organism: Mycobacterium vicinigordonae (Prokaryotes > Bacteria > Actinomycetota > Mycobacterium)
Derived from the reference map by orthology, which does not show that the pathway is active here.
Class: Metabolism > Carbohydrate metabolism

GABA (gamma-Aminobutyrate) shunt (module M00027, complete in this genome)
1. L-Glutamate => 4-Aminobutanoate. L-Glutamate <=> 4-Aminobutanoate + CO2 (R00261, EC 4.1.1.15). Catalysed by glutamate decarboxylase: H0P51_05550.
2. 4-Aminobutanoate <=> Succinate semialdehyde. 4-Aminobutanoate + 2-Oxoglutarate <=> Succinate semialdehyde + L-Glutamate (R01648, EC 2.6.1.19). Catalysed by 4-aminobutyrate aminotransferase / (S)-3-amino-2-methylpropionate transaminase / 5-aminovalerate transaminase: gabT (H0P51_11585).
3. Succinate semialdehyde => Succinate. Succinate semialdehyde + NAD+ + H2O <=> Succinate + NADH + H+ (R00713, EC 1.2.1.16). Catalysed by succinate-semialdehyde dehydrogenase / glutarate-semialdehyde dehydrogenase: H0P51_00465, H0P51_02775, H0P51_08540, H0P51_14065. Alternatively: Succinate semialdehyde + NADP+ + H2O <=> Succinate + NADPH + H+ (R00714, EC 1.2.1.16, 1.2.1.79). Catalysed by succinate-semialdehyde dehydrogenase / glutarate-semialdehyde dehydrogenase: H0P51_00465, H0P51_02775, H0P51_08540, H0P51_14065.

Further reactions
Acetyl-CoA <=> Acetoacetyl-CoA. 2 Acetyl-CoA <=> CoA + Acetoacetyl-CoA (R00238, EC 2.3.1.16, 2.3.1.9). Catalysed by acetyl-CoA C-acetyltransferase: H0P51_02865, H0P51_04705, H0P51_07215, H0P51_09560, H0P51_13600, H0P51_14855, H0P51_20030, H0P51_20180, H0P51_20315, H0P51_22390, H0P51_23365, H0P51_23665, H0P51_23965, H0P51_25525, H0P51_28040.
(S)-3-Hydroxy-3-methylglutaryl-CoA => Acetoacetate + Acetyl-CoA. (S)-3-Hydroxy-3-methylglutaryl-CoA <=> Acetyl-CoA + Acetoacetate (R01360, EC 4.1.3.4). Catalysed by hydroxymethylglutaryl-CoA lyase: H0P51_07185, H0P51_20650.
Acetoacetate <=> Acetoacetyl-CoA. Succinyl-CoA + Acetoacetate <=> Succinate + Acetoacetyl-CoA (R00410, EC 2.8.3.5). Catalysed by 3-oxoacid CoA-transferase subunit A: H0P51_19370; 3-oxoacid CoA-transferase subunit B: H0P51_19360.
Succinate <=> Fumarate. Quinone + Succinate <=> Hydroquinone + Fumarate (R02164, EC 1.3.5.1). Catalysed by succinate dehydrogenase flavoprotein subunit: H0P51_02900, H0P51_05990; succinate dehydrogenase iron-sulfur subunit: H0P51_02895, H0P51_05985; succinate dehydrogenase cytochrome b subunit: sdhC (H0P51_06000); succinate dehydrogenase membrane anchor subunit: H0P51_05995.
Pyruvate => (S)-2-Acetolactate. (S)-2-Acetolactate + CO2 <=> 2 Pyruvate (R00226, EC 2.2.1.6). Catalysed by acetolactate synthase I/II/III large subunit: H0P51_02780, H0P51_09385, H0P51_25445; acetolactate synthase I/III small subunit: ilvN (H0P51_09390).
Pyruvate => Acetyl-CoA. 2 Reduced ferredoxin + Acetyl-CoA + CO2 + 2 H+ <=> 2 Oxidized ferredoxin + Pyruvate + CoA (R01196, EC 1.2.7.11). Catalysed by 2-oxoglutarate/2-oxoacid ferredoxin oxidoreductase subunit alpha: H0P51_19115; 2-oxoglutarate/2-oxoacid ferredoxin oxidoreductase subunit beta: H0P51_19110.
Butanal => Butanoyl-CoA. Butanal + CoA + NAD+ <=> Butanoyl-CoA + NADH + H+ (R01172, EC 1.2.1.10). Catalysed by acetaldehyde dehydrogenase: H0P51_01130, H0P51_02520, H0P51_25605.
Butanoyl-CoA => Crotonoyl-CoA. Butanoyl-CoA + FAD <=> FADH2 + Crotonoyl-CoA (R01175, EC 1.3.8.1). Catalysed by butyryl-CoA dehydrogenase: H0P51_00610.
Crotonoyl-CoA <=> (S)-3-Hydroxybutanoyl-CoA. (S)-3-Hydroxybutanoyl-CoA <=> Crotonoyl-CoA + H2O (R03026, EC 4.2.1.150, 4.2.1.17). Catalysed by enoyl-CoA hydratase: H0P51_09075, H0P51_12350, H0P51_22410; short-chain-enoyl-CoA hydratase: H0P51_25245; 3-hydroxyacyl-CoA dehydrogenase / enoyl-CoA hydratase / 3-hydroxybutyryl-CoA epimerase: H0P51_23960.
(S)-3-Hydroxybutanoyl-CoA <=> Acetoacetyl-CoA. (S)-3-Hydroxybutanoyl-CoA + NAD+ <=> Acetoacetyl-CoA + NADH + H+ (R01975, EC 1.1.1.35). Catalysed by 3-hydroxyacyl-CoA dehydrogenase / enoyl-CoA hydratase / 3-hydroxybutyryl-CoA epimerase: H0P51_23960.
(S)-3-Hydroxybutanoyl-CoA <=> Acetoacetyl-CoA. (S)-3-Hydroxybutanoyl-CoA + NADP+ <=> Acetoacetyl-CoA + NADPH + H+ (R01976, EC 1.1.1.157). Catalysed by 3-hydroxybutyryl-CoA dehydrogenase: H0P51_04050, H0P51_06540.
(S)-3-Hydroxybutanoyl-CoA <=> (R)-3-Hydroxybutanoyl-CoA (R03276, EC 5.1.2.3). Catalysed by 3-hydroxyacyl-CoA dehydrogenase / enoyl-CoA hydratase / 3-hydroxybutyryl-CoA epimerase: H0P51_23960.
(R)-3-Hydroxybutanoyl-CoA <=> Poly-beta-hydroxybutyrate. n (R)-3-Hydroxybutanoyl-CoA <=> Poly-beta-hydroxybutyrate + n CoA (R04254, EC 2.3.1.304). Catalysed by poly[(R)-3-hydroxyalkanoate] polymerase subunit PhaC: H0P51_06595.
Maleic acid <=> Fumarate (R01087, EC 5.2.1.1). Catalysed by maleate isomerase: H0P51_20620.
Glutaconyl-1-CoA => Crotonoyl-CoA. Glutaconyl-1-CoA <=> Crotonoyl-CoA + CO2 (R03028, EC 1.3.8.6, 7.2.4.5). Catalysed by glutaconyl-CoA/methylmalonyl-CoA decarboxylase subunit gamma: H0P51_07355.

Modules complete in this genome
GABA (gamma-Aminobutyrate) shunt (M00027)
